Membrane bioenergetics in Streptomyces jeddahensis G25 2015
Subsystem of EMBL GEMs Streptomyces jeddahensis G25 2015, a genome-scale metabolic model of Streptomyces jeddahensis G25 2015. It holds 4 reactions and 6 genes.
The model file names no subsystems; reactions are grouped by the subsystem or pathway that their identifiers have in BiGG, VMH, KEGG or MetaCyc, so a group may be only a fragment of its pathway.

1. FMN reductase  NADPH dependent
   FMN + H+ + NADPH → NADP+ + Flavin mononucleotide reduced  (cytosol)

2. Menaquinol oxidase  71 protons
   2 H+ [cytosol] + 0.5 O2 [cytosol] + Menaquinol 7 [cytosol] → H2O [cytosol] + 2 H+ [extracellular space] + Menaquinone 7 [cytosol]
   Genes: WP_067274093.1 and WP_067274097.1

3. NADH dehydrogenase  Menaquinone 7  no proton
   H+ + NADH + Menaquinone 7 → NAD+ + Menaquinol 7  (cytosol)
   Genes: WP_067276201.1 or WP_067281147.1

4. Nitrate reductase
   2 H+ [cytosol] + Nitrate [cytosol] + Menaquinol 7 [cytosol] → H2O [cytosol] + Nitrite [cytosol] + 2 H+ [extracellular space] + Menaquinone 7 [cytosol]
   Genes: WP_067285058.1 and WP_078067753.1